Organism: Mus musculus (translated from human by orthology)

Regulation collected from pathway and interaction resources:
1. Signalling regulators without a cited paper, each activates [this gene product]: C2, C4b, Nod2 [KEGG]
2. Binding partners, no direction known: Foxo1 [KEGG]; Spa17 [HINT, HuRI, IntAct; PMID 33961781, 32296183]

Target: Ropn1l
Identifier: Q9EQ00
Protein name: Ropporin-1-like protein